Polypeptide chain elongation in Azomonas agilis

Class: Protein biosynthesis. Proteins placed by automatic annotation (unreviewed entries).

Other members. Genes: efp (LX59_02501, A0A562I0V2)
